A KEGG organism pathway
Organism: Marinitoga aeolica (Prokaryotes > Bacteria > Thermotogota > Marinitoga)
Genes are placed on KEGG's reference pathway by orthology. The organism may not use every step.
Only part of this genome's gene assignments is listed here.

Reactions
- L-Arginine => L-Arginyl-tRNA(Arg). ATP + L-Arginine + tRNA(Arg) <=> AMP + Diphosphate + L-Arginyl-tRNA(Arg) (R03646, EC 6.1.1.19). Catalysed by arginyl-tRNA synthetase: argS (JRV97_09280).
- L-Asparaginyl-tRNA(Asn) => L-Aspartyl-tRNA(Asn). L-Asparaginyl-tRNA(Asn) + L-Glutamate + Orthophosphate + ADP <=> L-Aspartyl-tRNA(Asn) + L-Glutamine + ATP + H2O (R04212, EC 6.3.5.6). Catalysed by aspartyl-tRNA(Asn)/glutamyl-tRNA(Gln) amidotransferase subunit A: gatA (JRV97_05960); aspartyl-tRNA(Asn)/glutamyl-tRNA(Gln) amidotransferase subunit B: gatB (JRV97_05955); aspartyl-tRNA(Asn)/glutamyl-tRNA(Gln) amidotransferase subunit C: gatC (JRV97_10575).
- Glutaminyl-tRNA => L-Glutamyl-tRNA(Gln). Glutaminyl-tRNA + L-Glutamate + Orthophosphate + ADP <=> L-Glutamyl-tRNA(Gln) + L-Glutamine + ATP + H2O (R03905, EC 6.3.5.7). Catalysed by aspartyl-tRNA(Asn)/glutamyl-tRNA(Gln) amidotransferase subunit A: gatA; aspartyl-tRNA(Asn)/glutamyl-tRNA(Gln) amidotransferase subunit B: gatB; aspartyl-tRNA(Asn)/glutamyl-tRNA(Gln) amidotransferase subunit C: gatC.
- Glycine => Glycyl-tRNA(Gly). ATP + Glycine + tRNA(Gly) <=> AMP + Diphosphate + Glycyl-tRNA(Gly) (R03654, EC 6.1.1.14). Catalysed by glycyl-tRNA synthetase beta chain: JRV97_05505.
- L-Isoleucine => L-Isoleucyl-tRNA(Ile). ATP + L-Isoleucine + tRNA(Ile) <=> AMP + Diphosphate + L-Isoleucyl-tRNA(Ile) (R03656, EC 6.1.1.5). Catalysed by isoleucyl-tRNA synthetase: ileS (JRV97_08695).
- L-Lysine => L-Lysyl-tRNA. ATP + L-Lysine + tRNA(Lys) <=> AMP + Diphosphate + L-Lysyl-tRNA (R03658, EC 6.1.1.6). Catalysed by lysyl-tRNA synthetase, class II: lysS (JRV97_07455).
- L-Methionine => L-Methionyl-tRNA. ATP + L-Methionine + tRNA(Met) <=> AMP + Diphosphate + L-Methionyl-tRNA (R03659, EC 6.1.1.10). Catalysed by methionyl-tRNA synthetase: metG (JRV97_01505).
- L-Phenylalanine => L-Phenylalanyl-tRNA(Phe). ATP + L-Phenylalanine + tRNA(Phe) <=> AMP + Diphosphate + L-Phenylalanyl-tRNA(Phe) (R03660, EC 6.1.1.20). Catalysed by phenylalanyl-tRNA synthetase alpha chain: pheS (JRV97_07555); phenylalanyl-tRNA synthetase beta chain: JRV97_07560.
- L-Serine => L-Seryl-tRNA(Ser). ATP + L-Serine + tRNA(Ser) <=> AMP + Diphosphate + L-Seryl-tRNA(Ser) (R03662, EC 6.1.1.11). Catalysed by seryl-tRNA synthetase: serS (JRV97_00975).
- L-Threonine => L-Threonyl-tRNA(Thr). ATP + L-Threonine + tRNA(Thr) <=> AMP + Diphosphate + L-Threonyl-tRNA(Thr) (R03663, EC 6.1.1.3). Catalysed by threonyl-tRNA synthetase: thrS (JRV97_09440).
- L-Tryptophan => L-Tryptophanyl-tRNA(Trp). ATP + L-Tryptophan + tRNA(Trp) <=> AMP + Diphosphate + L-Tryptophanyl-tRNA(Trp) (R03664, EC 6.1.1.2). Catalysed by tryptophanyl-tRNA synthetase: trpS (JRV97_00775).
- L-Aspartate => L-Aspartyl-tRNA(Asp). tRNA(Asp) + L-Aspartate + ATP <=> L-Aspartyl-tRNA(Asp) + Diphosphate + AMP (R05577, EC 6.1.1.12). Catalysed by aspartyl-tRNA synthetase: aspS (JRV97_09250).
- L-Serine => L-Seryl-tRNA(Sec). ATP + L-Serine + tRNA(Sec) <=> AMP + Diphosphate + L-Seryl-tRNA(Sec) (R08218, EC 6.1.1.11). Catalysed by seryl-tRNA synthetase: serS.

Other genes on the map
- JRV97_05950: tRNA-Asn [K14220]
- JRV97_10060: tRNA-Phe [K14231]
- JRV97_01575: tRNA-Trp [K14235]

Name of this pathway: Aminoacyl-tRNA biosynthesis - Marinitoga aeolica
KEGG pathway maeo00970
Class: Genetic Information Processing > Translation
